IMP biosynthesis via de novo pathway in Photobacterium ganghwense

Class: Purine metabolism. Proteins placed by automatic annotation (unreviewed entries).

Sub-pathway: IMP from 5-formamido-1-(5-phospho-D-ribosyl)imidazole-4-carboxamide
Step 1 of 1: IMP cyclohydrolase (EC 3.5.4.10); phosphoribosylaminoimidazolecarboxamide formyltransferase (EC 2.1.2.3). Genes: purH (ABT57_10965, A0A0J1HDL4)
  IMP + H2O = 5-formamido-1-(5-phospho-D-ribosyl)imidazole-4-carboxamide [RHEA:18445]
  (6R)-10-formyltetrahydrofolate + 5-amino-1-(5-phospho-beta-D-ribosyl)imidazole-4-carboxamide = 5-formamido-1-(5-phospho-D-ribosyl)imidazole-4-carboxamide + (6S)-5,6,7,8-tetrahydrofolate [RHEA:22192]

Sub-pathway: N(1)-(5-phospho-D-ribosyl)glycinamide from 5-phospho-alpha-D-ribose 1-diphosphate
Step 1 of 2: amidophosphoribosyltransferase (EC 2.4.2.14). Genes: purF (ABT57_22725, A0A0J1GZM9)
  5-phospho-beta-D-ribosylamine + L-glutamate + diphosphate = 5-phospho-alpha-D-ribose 1-diphosphate + L-glutamine + H2O [RHEA:14905]
Step 2 of 2: phosphoribosylamine--glycine ligase (EC 6.3.4.13). Genes: purD (ABT57_10970, A0A0J1HDK2)
  5-phospho-beta-D-ribosylamine + glycine + ATP = N(1)-(5-phospho-beta-D-ribosyl)glycinamide + ADP + phosphate + H(+) [RHEA:17453]

Sub-pathway: N(2)-formyl-N(1)-(5-phospho-D-ribosyl)glycinamide from N(1)-(5-phospho-D-ribosyl)glycinamide (10-formyl THF route)
Step 1 of 1: phosphoribosylglycinamide formyltransferase 1 (EC 2.1.2.2). Genes: purN (ABT57_18780, A0A0J1H4S8)
  N(1)-(5-phospho-beta-D-ribosyl)glycinamide + (6R)-10-formyltetrahydrofolate = N(2)-formyl-N(1)-(5-phospho-beta-D-ribosyl)glycinamide + (6S)-5,6,7,8-tetrahydrofolate + H(+) [RHEA:15053]

Sub-pathway: N(2)-formyl-N(1)-(5-phospho-D-ribosyl)glycinamide from N(1)-(5-phospho-D-ribosyl)glycinamide (formate route)
Step 1 of 1: phosphoribosylglycinamide formyltransferase 2 (EC 6.3.1.21). Genes: purT (ABT57_18080, A0A0J1H553)
  N(1)-(5-phospho-beta-D-ribosyl)glycinamide + formate + ATP = N(2)-formyl-N(1)-(5-phospho-beta-D-ribosyl)glycinamide + ADP + phosphate + H(+) [RHEA:24829]

Sub-pathway: 5-amino-1-(5-phospho-D-ribosyl)imidazole from N(2)-formyl-N(1)-(5-phospho-D-ribosyl)glycinamide
Step 1 of 2: phosphoribosylformylglycinamidine synthase (EC 6.3.5.3). Genes: purL (ABT57_04230, A0A0J1HHK5)
  N(2)-formyl-N(1)-(5-phospho-beta-D-ribosyl)glycinamide + L-glutamine + ATP + H2O = 2-formamido-N(1)-(5-O-phospho-beta-D-ribosyl)acetamidine + L-glutamate + ADP + phosphate + H(+) [RHEA:17129]
Step 2 of 2: phosphoribosylformylglycinamidine cyclo-ligase (EC 6.3.3.1). Genes: purM (ABT57_18775, A0A0J1JWT4)
  2-formamido-N(1)-(5-O-phospho-beta-D-ribosyl)acetamidine + ATP = 5-amino-1-(5-phospho-beta-D-ribosyl)imidazole + ADP + phosphate + H(+) [RHEA:23032]

Sub-pathway: 5-amino-1-(5-phospho-D-ribosyl)imidazole-4-carboxylate from 5-amino-1-(5-phospho-D-ribosyl)imidazole (N5-CAIR route)
Step 1 of 2: 5-(carboxyamino)imidazole ribonucleotide synthase (EC 6.3.4.18). Genes: purK (ABT57_22275, A0A0J1GZI7)
  5-amino-1-(5-phospho-beta-D-ribosyl)imidazole + hydrogencarbonate + ATP = 5-carboxyamino-1-(5-phospho-D-ribosyl)imidazole + ADP + phosphate + 2 H(+) [RHEA:19317]
Step 2 of 2: 5-(carboxyamino)imidazole ribonucleotide mutase (EC 5.4.99.18). Genes: purE (ABT57_22270, A0A0J1GZR6)
  5-carboxyamino-1-(5-phospho-D-ribosyl)imidazole + H(+) = 5-amino-1-(5-phospho-D-ribosyl)imidazole-4-carboxylate [RHEA:13193]

Sub-pathway: 5-amino-1-(5-phospho-D-ribosyl)imidazole-4-carboxamide from 5-amino-1-(5-phospho-D-ribosyl)imidazole-4-carboxylate
Step 1 of 2: phosphoribosylaminoimidazolesuccinocarboxamide synthase (EC 6.3.2.6). Genes: purC (ABT57_02550, A0A0J1HJ49)
  5-amino-1-(5-phospho-D-ribosyl)imidazole-4-carboxylate + L-aspartate + ATP = (2S)-2-[5-amino-1-(5-phospho-beta-D-ribosyl)imidazole-4-carboxamido]succinate + ADP + phosphate + 2 H(+) [RHEA:22628]
Step 2 of 2: adenylosuccinate lyase (EC 4.3.2.2). Genes: ABT57_04790 (A0A0J1K8U1)
  N(6)-(1,2-dicarboxyethyl)-AMP = fumarate + AMP [RHEA:16853]
  (2S)-2-[5-amino-1-(5-phospho-beta-D-ribosyl)imidazole-4-carboxamido]succinate = 5-amino-1-(5-phospho-beta-D-ribosyl)imidazole-4-carboxamide + fumarate [RHEA:23920]

Sub-pathway: formate from 10-formyl-5,6,7,8-tetrahydrofolate
Step 1 of 1: formyltetrahydrofolate deformylase (EC 3.5.1.10). Genes: purU (ABT57_00495, A0A0J1KAD6)
  (6R)-10-formyltetrahydrofolate + H2O = (6S)-5,6,7,8-tetrahydrofolate + formate + H(+) [RHEA:19833]
